Pathway: Lysine biosynthesis - Talaromyces marneffei
KEGG pathway tmf00300
Organism: Talaromyces marneffei (Eukaryotes > Fungi > Ascomycetes > Eurotiomycetes)
The steps and any description are KEGG's general ones. This genome's genes are matched to them by orthology.
Class: Metabolism > Amino acid metabolism

## Lysine biosynthesis, AAA pathway, 2-oxoglutarate => 2-aminoadipate => lysine (module M00030, complete in this genome)
(1) 2-Oxoglutarate + Acetyl-CoA => (R)-2-Hydroxybutane-1,2,4-tricarboxylate. Acetyl-CoA + H2O + 2-Oxoglutarate <=> (R)-2-Hydroxybutane-1,2,4-tricarboxylate + CoA (R00271, EC 2.3.3.14). Catalysed by homocitrate synthase: EYB26_005247.
(2) (R)-2-Hydroxybutane-1,2,4-tricarboxylate <=> (Z)-But-1-ene-1,2,4-tricarboxylate. (R)-2-Hydroxybutane-1,2,4-tricarboxylate <=> (Z)-But-1-ene-1,2,4-tricarboxylate + H2O (R03444, EC 4.2.1.-). Catalysed by homoaconitase: EYB26_001099.
(3) (Z)-But-1-ene-1,2,4-tricarboxylate <=> Homoisocitrate. Homoisocitrate <=> (Z)-But-1-ene-1,2,4-tricarboxylate + H2O (R04371, EC 4.2.1.36). Catalysed by homoaconitate hydratase: EYB26_009661.
(4) Homoisocitrate <=> 2-Oxoadipate. Homoisocitrate + NAD+ <=> 2-Oxoadipate + CO2 + NADH + H+ (R01934, EC 1.1.1.87). Catalysed by homoisocitrate dehydrogenase: EYB26_007915.
(5) 2-Oxoadipate <=> L-2-Aminoadipate. L-2-Aminoadipate + 2-Oxoglutarate <=> 2-Oxoadipate + L-Glutamate (R01939, EC 2.6.1.39). Catalysed by aromatic amino acid aminotransferase I / 2-aminoadipate transaminase: EYB26_001982.
(6) L-2-Aminoadipate => L-2-Aminoadipate adenylate. L-2-Aminoadipate + ATP <=> L-2-Aminoadipate adenylate + Diphosphate (R03098, EC 1.2.1.95). Catalysed by L-2-aminoadipate reductase: EYB26_000537.
(7) L-2-Aminoadipate adenylate => alpha-Aminoadipoyl-S-acyl enzyme. L-2-Aminoadipate adenylate + Holo-Lys2 <=> alpha-Aminoadipoyl-S-acyl enzyme + AMP (R04863, EC 1.2.1.95). Catalysed by L-2-aminoadipate reductase: EYB26_000537.
(8) alpha-Aminoadipoyl-S-acyl enzyme => L-2-Aminoadipate 6-semialdehyde. alpha-Aminoadipoyl-S-acyl enzyme + NADPH + H+ <=> L-2-Aminoadipate 6-semialdehyde + Holo-Lys2 + NADP+ (R04390, EC 1.2.1.95). Catalysed by L-2-aminoadipate reductase: EYB26_000537.
(9) L-2-Aminoadipate 6-semialdehyde <=> N6-(L-1,3-Dicarboxypropyl)-L-lysine. N6-(L-1,3-Dicarboxypropyl)-L-lysine + NADP+ + H2O <=> L-Glutamate + L-2-Aminoadipate 6-semialdehyde + NADPH + H+ (R02315, EC 1.5.1.10). Catalysed by saccharopine dehydrogenase (NADP+, L-glutamate forming): EYB26_005353.
(10) N6-(L-1,3-Dicarboxypropyl)-L-lysine <=> L-Lysine. N6-(L-1,3-Dicarboxypropyl)-L-lysine + NAD+ + H2O <=> L-Lysine + 2-Oxoglutarate + NADH + H+ (R00715, EC 1.5.1.7). Catalysed by saccharopine dehydrogenase (NAD+, L-lysine forming): EYB26_000569.

## Further reactions
  L-Aspartate => 4-Phospho-L-aspartate. ATP + L-Aspartate <=> ADP + 4-Phospho-L-aspartate (R00480, EC 2.7.2.4). Catalysed by aspartate kinase: EYB26_004684.
  4-Phospho-L-aspartate => L-Aspartate 4-semialdehyde. L-Aspartate 4-semialdehyde + Orthophosphate + NADP+ <=> 4-Phospho-L-aspartate + NADPH + H+ (R02291, EC 1.2.1.11). Catalysed by aspartate-semialdehyde dehydrogenase: EYB26_008892.
  L-Homoserine <=> L-Aspartate 4-semialdehyde. L-Homoserine + NAD+ <=> L-Aspartate 4-semialdehyde + NADH + H+ (R01773, EC 1.1.1.3). Catalysed by homoserine dehydrogenase: EYB26_000612.
  L-Homoserine <=> L-Aspartate 4-semialdehyde. L-Homoserine + NADP+ <=> L-Aspartate 4-semialdehyde + NADPH + H+ (R01775, EC 1.1.1.3). Catalysed by homoserine dehydrogenase: EYB26_000612.

## Modules complete in this genome
  Lysine biosynthesis, AAA pathway, 2-oxoglutarate => 2-aminoadipate => lysine (M00030)
  Lysine biosynthesis, 2-oxoglutarate => 2-oxoadipate (M00433)
